# Phytohormone action > signalling peptides > CRP (cysteine-rich-peptide) category > EPF/EPFL-peptide activity

Organism: Physcomitrium patens
Source: MapMan bin assignment (PLAZA 5.0)

Phytohormone action > signalling peptides > CRP (cysteine-rich-peptide) category > EPF/EPFL-peptide activity > EPF/EPFL-precursor polypeptide (11):
LOC112273505, LOC112275574, LOC112275713, LOC112276415, LOC112280042, LOC112283395, LOC112283560, LOC112293265, LOC112294386, Pp3c20_17040, Pp3c5_11260

Phytohormone action > signalling peptides > CRP (cysteine-rich-peptide) category > EPF/EPFL-peptide activity > ERF-peptide receptor (ER) (5):
- LOC112273920 (uncharacterized LOC112273920)
- LOC112274326 (LRR receptor-like serine/threonine-protein kinase ER2)
- LOC112274863 (uncharacterized LOC112274863)
- LOC112295578 (uncharacterized LOC112295578)
- Pp3c1_17360

Phytohormone action > signalling peptides > CRP (cysteine-rich-peptide) category > EPF/EPFL-peptide activity > EPF-peptide receptor (TMM) (4):
- LOC112285415 (uncharacterized LOC112285415)
- LOC112279766 (uncharacterized LOC112279766)
- LOC112275654 (uncharacterized LOC112275654)
- Pp3c24_6450

Identifier: 11.10.2.3
Parent bin: Phytohormone action > signalling peptides > CRP (cysteine-rich-peptide) category
Child terms with annotated genes: Phytohormone action > signalling peptides > CRP (cysteine-rich-peptide) category > EPF/EPFL-peptide activity > EPF/EPFL-precursor polypeptide (11); Phytohormone action > signalling peptides > CRP (cysteine-rich-peptide) category > EPF/EPFL-peptide activity > ERF-peptide receptor (ER) (5); Phytohormone action > signalling peptides > CRP (cysteine-rich-peptide) category > EPF/EPFL-peptide activity > EPF-peptide receptor (TMM) (4)
